Organism: Acinetobacter apis. Proteins placed by automatic annotation (unreviewed entries).

Sub-pathway: heme O from protoheme
Step 1 of 1: heme o synthase (EC 2.5.1.141). Genes: cyoE (SAMN05444584_0803, A0A217EED0)
  heme b + (2E,6E)-farnesyl diphosphate + H2O = Fe(II)-heme o + diphosphate [RHEA:28070]

Pathway: heme O biosynthesis (porphyrin-containing compound metabolism) in Acinetobacter apis.
